# Vesicle trafficking > Golgi-ER retrograde trafficking > protein cargo receptor activities > cargo receptor (ERV-A)

Organism: Prasinoderma coloniale
Source: MapMan bin assignment (PLAZA 5.0)

Genes assigned to this bin (2):
- PRCOL_00003916
- PRCOL_00003917

Identifier: 22.2.2.1
Parent bin: Vesicle trafficking > Golgi-ER retrograde trafficking > protein cargo receptor activities
